MapMan bin: Protein homeostasis > ubiquitin-proteasome system > ubiquitin-fold protein deconjugation > RUB deconjugation > COP9 signalosome complex > component CSN6
Species: Punica granatum
Database: MapMan bin assignment (PLAZA 5.0)
Identifier: 19.2.3.3.1.6
Parent bin: Protein homeostasis > ubiquitin-proteasome system > ubiquitin-fold protein deconjugation > RUB deconjugation > COP9 signalosome complex

Genes assigned to this bin (1):
- PGR031G3775
